MapMan bin: Cell cycle organisation > mitosis and meiosis > chromatin condensation > condensin I complex
Species: Calamus simplicifolius
Database: MapMan bin assignment (PLAZA 5.0)
Identifier: 13.3.1.2
Parent bin: Cell cycle organisation > mitosis and meiosis > chromatin condensation
Child terms with annotated genes: Cell cycle organisation > mitosis and meiosis > chromatin condensation > condensin I complex > component CAP-D2A (1); Cell cycle organisation > mitosis and meiosis > chromatin condensation > condensin I complex > component CAP-G (1); Cell cycle organisation > mitosis and meiosis > chromatin condensation > condensin I complex > component CAP-H (2)

Cell cycle organisation > mitosis and meiosis > chromatin condensation > condensin I complex > component CAP-D2A (1):
CALSI_Maker00038988

Cell cycle organisation > mitosis and meiosis > chromatin condensation > condensin I complex > component CAP-G (1):
CALSI_Maker00021083

Cell cycle organisation > mitosis and meiosis > chromatin condensation > condensin I complex > component CAP-H (2):
CALSI_Maker00044698, CALSI_Maker00044737
